A KEGG organism pathway
Organism: Macadamia integrifolia (macadamia nut) (Eukaryotes > Plants > Eudicots > Protea family)
Projected from a reference pathway through KEGG orthologs, so not all of it need apply to this organism.

[Reaction sequence 1 (genes listed for only part of it)]
Step 1: L-Phenylalanine => trans-Cinnamate. L-Phenylalanine <=> trans-Cinnamate + Ammonia (R00697, EC 4.3.1.24). Catalysed by phenylalanine ammonia-lyase: 122058157, 122061512, 122061513, 122061804, 122069916, 122081057, 122086992.
Step 2: trans-Cinnamate => 4-Coumarate. trans-Cinnamate + [Reduced NADPH---hemoprotein reductase] + Oxygen <=> 4-Coumarate + [Oxidized NADPH---hemoprotein reductase] + H2O (R02253, EC 1.14.14.91). Catalysed by trans-cinnamate 4-monooxygenase: 122069001, 122079373.
Step 3: New starting compound: L-Tyrosine => 4-Coumarate. Reaction R00737. No gene is listed for this step.
Step 4: 4-Coumarate => p-Coumaroyl-CoA. ATP + 4-Coumarate + CoA <=> AMP + Diphosphate + p-Coumaroyl-CoA (R01616, EC 6.2.1.12). Catalysed by 4-coumarate--CoA ligase: 122058254, 122061771, 122063255, 122063272, 122063273, 122063275, 122069804, 122070608, 122073531, 122074900, 122079309, 122079310, 122079311, 122080076, 122093674, 122094069, 122094167.
Step 5: p-Coumaroyl-CoA => 4-Hydroxycinnamyl aldehyde. 4-Hydroxycinnamyl aldehyde + CoA + NADP+ <=> p-Coumaroyl-CoA + NADPH + H+ (R01615, EC 1.2.1.44). Catalysed by cinnamoyl-CoA reductase: 122063370, 122063371, 122063372, 122071430, 122071436, 122082290, 122085760, 122087711, 122091216, 122092737, 122092787.
Step 6: 4-Hydroxycinnamyl aldehyde => 4-Coumaryl alcohol. 4-Hydroxycinnamyl aldehyde + NADPH + H+ <=> 4-Coumaryl alcohol + NADP+ (R07437, EC 1.1.1.195). Catalysed by cinnamyl-alcohol dehydrogenase: 122057307, 122074698, 122078387, 122081050, 122085799.
Step 7: From the product of step 4: p-Coumaroyl-CoA => 4-Coumaroylshikimate. p-Coumaroyl-CoA + Shikimate <=> CoA + 4-Coumaroylshikimate (R02416, EC 2.3.1.133). Catalysed by shikimate O-hydroxycinnamoyltransferase: 122063431, 122068946, 122075440, 122076522, 122080841, 122083628, 122084369, 122085256, 122094758.
Step 8: 4-Coumaroylshikimate => 5-O-Caffeoylshikimic acid. 4-Coumaroylshikimate + [Reduced NADPH---hemoprotein reductase] + Oxygen <=> 5-O-Caffeoylshikimic acid + [Oxidized NADPH---hemoprotein reductase] + H2O (R06582, EC 1.14.14.96). Catalysed by 5-O-(4-coumaroyl)-D-quinate 3'-monooxygenase: 122063491, 122063496, 122068462, 122069164, 122088749.
Step 9: 5-O-Caffeoylshikimic acid => Caffeoyl-CoA. 5-O-Caffeoylshikimic acid + CoA <=> Caffeoyl-CoA + Shikimate (R07433, EC 2.3.1.133). Catalysed by shikimate O-hydroxycinnamoyltransferase: 122063431, 122068946, 122075440, 122076522, 122080841, 122083628, 122084369, 122085256, 122094758.
Step 10: Caffeoyl-CoA => Feruloyl-CoA. S-Adenosyl-L-methionine + Caffeoyl-CoA <=> S-Adenosyl-L-homocysteine + Feruloyl-CoA (R01942, EC 2.1.1.104). Catalysed by caffeoyl-CoA O-methyltransferase: 122062536, 122064376, 122074662, 122075864, 122088438, 122088785, 122089840.
Step 11: Feruloyl-CoA => Coniferyl aldehyde. Coniferyl aldehyde + CoA + NADP+ <=> Feruloyl-CoA + NADPH + H+ (R02193, EC 1.2.1.44). Catalysed by cinnamoyl-CoA reductase: 122063370, 122063371, 122063372, 122071430, 122071436, 122082290, 122085760, 122087711, 122091216, 122092737, 122092787.
Step 12: Coniferyl aldehyde => Coniferyl alcohol. Coniferyl alcohol + NADP+ <=> Coniferyl aldehyde + NADPH + H+ (R02593, EC 1.1.1.195). Catalysed by cinnamyl-alcohol dehydrogenase: 122057307, 122074698, 122078387, 122081050, 122085799.
Step 13: From the product of step 11: Coniferyl aldehyde => 5-Hydroxyconiferaldehyde. Coniferyl aldehyde + NADPH + H+ + Oxygen <=> 5-Hydroxyconiferaldehyde + NADP+ + H2O (R06572, EC 1.14.13.-). Catalysed by ferulate-5-hydroxylase: 122079014, 122080398, 122083527.
Step 14: 5-Hydroxyconiferaldehyde => Sinapoyl aldehyde. 5-Hydroxyconiferaldehyde + S-Adenosyl-L-methionine <=> Sinapoyl aldehyde + S-Adenosyl-L-homocysteine (R06576, EC 2.1.1.68). Catalysed by caffeic acid 3-O-methyltransferase / acetylserotonin O-methyltransferase / flavone 3'-O-methyltransferase: 122057048, 122057467, 122061057, 122061385, 122061940, 122062008, 122067123, 122069568, 122070346, 122073509, 122074748, 122080840, 122081123, 122084343, 122084344, 122084345, 122084682, 122084701, 122084795, 122084796, 122084797, 122084798, 122084988, 122085017, 122086214, 122088518, 122089414, 122090996, 122091141.
Step 15: Sinapoyl aldehyde => Sinapyl alcohol. Sinapyl alcohol + NADP+ <=> Sinapoyl aldehyde + NADPH + H+ (R03918, EC 1.1.1.195). Catalysed by cinnamyl-alcohol dehydrogenase: 122057307, 122074698, 122078387, 122081050, 122085799.

[Further reactions]
trans-Cinnamate => Cinnamoyl-CoA. ATP + trans-Cinnamate + CoA <=> AMP + Diphosphate + Cinnamoyl-CoA (R02255, EC 6.2.1.12). Catalysed by 4-coumarate--CoA ligase: 122058254, 122061771, 122063255, 122063272, 122063273, 122063275, 122069804, 122070608, 122073531, 122074900, 122079309, 122079310, 122079311, 122080076, 122093674, 122094069, 122094167.
Cinnamoyl-CoA => Cinnamaldehyde. Cinnamaldehyde + CoA + NADP+ <=> Cinnamoyl-CoA + NADPH + H+ (R02506, EC 1.2.1.44). Catalysed by cinnamoyl-CoA reductase: 122063370, 122063371, 122063372, 122071430, 122071436, 122082290, 122085760, 122087711, 122091216, 122092737, 122092787.
Cinnamoyl-CoA => p-Coumaroyl-CoA. Cinnamoyl-CoA + [Reduced NADPH---hemoprotein reductase] + Oxygen <=> p-Coumaroyl-CoA + [Oxidized NADPH---hemoprotein reductase] + H2O (R08815, EC 1.14.14.91). Catalysed by trans-cinnamate 4-monooxygenase: 122069001, 122079373.
p-Coumaroyl-CoA => p-Coumaroyl quinic acid. p-Coumaroyl-CoA + Quinate <=> CoA + p-Coumaroyl quinic acid (R07432, EC 2.3.1.133). Catalysed by shikimate O-hydroxycinnamoyltransferase: 122063431, 122068946, 122075440, 122076522, 122080841, 122083628, 122084369, 122085256, 122094758.
p-Coumaroyl quinic acid => Chlorogenate. p-Coumaroyl quinic acid + [Reduced NADPH---hemoprotein reductase] + Oxygen <=> Chlorogenate + [Oxidized NADPH---hemoprotein reductase] + H2O (R04342, EC 1.14.14.96). Catalysed by 5-O-(4-coumaroyl)-D-quinate 3'-monooxygenase: 122063491, 122063496, 122068462, 122069164, 122088749.
Chlorogenate => Caffeoyl-CoA. Caffeoyl-CoA + Quinate <=> CoA + Chlorogenate (R01945, EC 2.3.1.133). Catalysed by shikimate O-hydroxycinnamoyltransferase: 122063431, 122068946, 122075440, 122076522, 122080841, 122083628, 122084369, 122085256, 122094758.
Caffeoyl-CoA => Caffeic aldehyde. Caffeic aldehyde + CoA + NADP+ <=> Caffeoyl-CoA + NADPH + H+ (R01941, EC 1.2.1.44). Catalysed by cinnamoyl-CoA reductase: 122063370, 122063371, 122063372, 122071430, 122071436, 122082290, 122085760, 122087711, 122091216, 122092737, 122092787.
Caffeic aldehyde => Caffeyl alcohol. Caffeic aldehyde + NADPH + H+ <=> Caffeyl alcohol + NADP+ (R06571, EC 1.1.1.195). Catalysed by cinnamyl-alcohol dehydrogenase: 122057307, 122074698, 122078387, 122081050, 122085799.
Caffeyl alcohol => Coniferyl alcohol. Caffeyl alcohol + S-Adenosyl-L-methionine <=> Coniferyl alcohol + S-Adenosyl-L-homocysteine (R06575, EC 2.1.1.68). Catalysed by caffeic acid 3-O-methyltransferase / acetylserotonin O-methyltransferase / flavone 3'-O-methyltransferase: 122057048, 122057467, 122061057, 122061385, 122061940, 122062008, 122067123, 122069568, 122070346, 122073509, 122074748, 122080840, 122081123, 122084343, 122084344, 122084345, 122084682, 122084701, 122084795, 122084796, 122084797, 122084798, 122084988, 122085017, 122086214, 122088518, 122089414, 122090996, 122091141.
Coniferyl alcohol => Coniferin. UDP-glucose + Coniferyl alcohol <=> UDP + Coniferin (R02594, EC 2.4.1.111). Catalysed by coniferyl-alcohol glucosyltransferase: 122058591, 122061781, 122070723, 122088980.
Coniferyl alcohol <=> Guaiacyl lignin (R02596, EC 1.11.1.7). Catalysed by peroxidase: 122057870, 122058575, 122058842, 122058903, 122059098, 122060699, 122060700, 122060702, 122060834, 122061089, 122061113, 122061145, 122061152, 122061299, 122061458, 122061551, 122063458, 122063702, 122064756, 122064834, 122066758, 122067587, 122067873, 122068497, 122068498, 122068717, 122069441, 122069774, 122070187, 122070188, 122070724, 122070736, 122070739, 122071131, 122071407, 122071709, 122071719, 122071721, 122071983, 122072106, 122072294, 122072725, 122072806, 122073027, 122073130, 122073309, 122073500, 122073502, 122074603, 122075537, 122076961, 122077971, 122077972, 122077973, 122079326, 122080856, 122081188, 122082121, 122082122, 122082623, 122083064, 122083380, 122084777, 122085062, 122087566, 122087633, 122087889, 122088272, 122088853, 122089395, 122089880, 122089881, 122089891, 122089994, 122090054, 122090127, 122090155, 122090448, 122091278, 122091653, 122092042, 122092103, 122092383, 122093855, 122094208, 122094301; peroxiredoxin 6: 122057299.
Coniferyl alcohol => 5-Hydroxyconiferyl alcohol. Coniferyl alcohol + NADPH + H+ + Oxygen <=> 5-Hydroxyconiferyl alcohol + NADP+ + H2O (R06573, EC 1.14.13.-). Catalysed by ferulate-5-hydroxylase: 122079014, 122080398, 122083527.
5-Hydroxyconiferyl alcohol => Sinapyl alcohol. 5-Hydroxyconiferyl alcohol + S-Adenosyl-L-methionine <=> Sinapyl alcohol + S-Adenosyl-L-homocysteine (R06577, EC 2.1.1.68). Catalysed by caffeic acid 3-O-methyltransferase / acetylserotonin O-methyltransferase / flavone 3'-O-methyltransferase: 122057048, 122057467, 122061057, 122061385, 122061940, 122062008, 122067123, 122069568, 122070346, 122073509, 122074748, 122080840, 122081123, 122084343, 122084344, 122084345, 122084682, 122084701, 122084795, 122084796, 122084797, 122084798, 122084988, 122085017, 122086214, 122088518, 122089414, 122090996, 122091141.
Sinapyl alcohol => Syringin. UDP-glucose + Sinapyl alcohol <=> UDP + Syringin (R03605, EC 2.4.1.111). Catalysed by coniferyl-alcohol glucosyltransferase: 122058591, 122061781, 122070723, 122088980.
Sinapyl alcohol <=> Syringyl lignin (R03919, EC 1.11.1.7). Catalysed by peroxidase: 122057870, 122058575, 122058842, 122058903, 122059098, 122060699, 122060700, 122060702, 122060834, 122061089, 122061113, 122061145, 122061152, 122061299, 122061458, 122061551, 122063458, 122063702, 122064756, 122064834, 122066758, 122067587, 122067873, 122068497, 122068498, 122068717, 122069441, 122069774, 122070187, 122070188, 122070724, 122070736, 122070739, 122071131, 122071407, 122071709, 122071719, 122071721, 122071983, 122072106, 122072294, 122072725, 122072806, 122073027, 122073130, 122073309, 122073500, 122073502, 122074603, 122075537, 122076961, 122077971, 122077972, 122077973, 122079326, 122080856, 122081188, 122082121, 122082122, 122082623, 122083064, 122083380, 122084777, 122085062, 122087566, 122087633, 122087889, 122088272, 122088853, 122089395, 122089880, 122089881, 122089891, 122089994, 122090054, 122090127, 122090155, 122090448, 122091278, 122091653, 122092042, 122092103, 122092383, 122093855, 122094208, 122094301; peroxiredoxin 6: 122057299.
5-Hydroxyconiferyl alcohol <=> 5-Hydroxy-guaiacyl lignin (R07443, EC 1.11.1.7). Catalysed by peroxidase: 122057870, 122058575, 122058842, 122058903, 122059098, 122060699, 122060700, 122060702, 122060834, 122061089, 122061113, 122061145, 122061152, 122061299, 122061458, 122061551, 122063458, 122063702, 122064756, 122064834, 122066758, 122067587, 122067873, 122068497, 122068498, 122068717, 122069441, 122069774, 122070187, 122070188, 122070724, 122070736, 122070739, 122071131, 122071407, 122071709, 122071719, 122071721, 122071983, 122072106, 122072294, 122072725, 122072806, 122073027, 122073130, 122073309, 122073500, 122073502, 122074603, 122075537, 122076961, 122077971, 122077972, 122077973, 122079326, 122080856, 122081188, 122082121, 122082122, 122082623, 122083064, 122083380, 122084777, 122085062, 122087566, 122087633, 122087889, 122088272, 122088853, 122089395, 122089880, 122089881, 122089891, 122089994, 122090054, 122090127, 122090155, 122090448, 122091278, 122091653, 122092042, 122092103, 122092383, 122093855, 122094208, 122094301; peroxiredoxin 6: 122057299.
Caffeic aldehyde => Coniferyl aldehyde. Caffeic aldehyde + S-Adenosyl-L-methionine <=> Coniferyl aldehyde + S-Adenosyl-L-homocysteine (R06574, EC 2.1.1.68). Catalysed by caffeic acid 3-O-methyltransferase / acetylserotonin O-methyltransferase / flavone 3'-O-methyltransferase: 122057048, 122057467, 122061057, 122061385, 122061940, 122062008, 122067123, 122069568, 122070346, 122073509, 122074748, 122080840, 122081123, 122084343, 122084344, 122084345, 122084682, 122084701, 122084795, 122084796, 122084797, 122084798, 122084988, 122085017, 122086214, 122088518, 122089414, 122090996, 122091141.
Coniferyl aldehyde => Ferulate. Coniferyl aldehyde + H2O + NAD+ <=> Ferulate + NADH + H+ (R05700, EC 1.2.1.68). Catalysed by coniferyl-aldehyde dehydrogenase: 122062397, 122065211.
Ferulate => Feruloyl-CoA. ATP + Ferulate + CoA <=> AMP + Diphosphate + Feruloyl-CoA (R02194, EC 6.2.1.12). Catalysed by 4-coumarate--CoA ligase: 122058254, 122061771, 122063255, 122063272, 122063273, 122063275, 122069804, 122070608, 122073531, 122074900, 122079309, 122079310, 122079311, 122080076, 122093674, 122094069, 122094167.
5-Hydroxyferuloyl-CoA => 5-Hydroxyconiferaldehyde. 5-Hydroxyferuloyl-CoA + NADPH + H+ <=> 5-Hydroxyconiferaldehyde + CoA + NADP+ (R06569, EC 1.2.1.44). Catalysed by cinnamoyl-CoA reductase: 122063370, 122063371, 122063372, 122071430, 122071436, 122082290, 122085760, 122087711, 122091216, 122092737, 122092787.
5-Hydroxyconiferaldehyde => 5-Hydroxyconiferyl alcohol. 5-Hydroxyconiferaldehyde + NADPH + H+ <=> 5-Hydroxyconiferyl alcohol + NADP+ (R06570, EC 1.1.1.195). Catalysed by cinnamyl-alcohol dehydrogenase: 122057307, 122074698, 122078387, 122081050, 122085799.
5-Hydroxyferuloyl-CoA => Sinapoyl-CoA. 5-Hydroxyferuloyl-CoA + S-Adenosyl-L-methionine <=> Sinapoyl-CoA + S-Adenosyl-L-homocysteine (R06578, EC 2.1.1.104). Catalysed by caffeoyl-CoA O-methyltransferase: 122062536, 122064376, 122074662, 122075864, 122088438, 122088785, 122089840.
Sinapoyl-CoA => Sinapoyl aldehyde. Sinapoyl aldehyde + CoA + NADP+ <=> Sinapoyl-CoA + NADPH + H+ (R02220, EC 1.2.1.44). Catalysed by cinnamoyl-CoA reductase: 122063370, 122063371, 122063372, 122071430, 122071436, 122082290, 122085760, 122087711, 122091216, 122092737, 122092787.
Sinapoyl aldehyde => Sinapate. Sinapoyl aldehyde + NAD+ + H2O <=> Sinapate + NADH + H+ (R07441, EC 1.2.1.68). Catalysed by coniferyl-aldehyde dehydrogenase: 122062397, 122065211.
Sinapate => Sinapoyl-CoA. ATP + Sinapate + CoA <=> AMP + Diphosphate + Sinapoyl-CoA (R02221, EC 6.2.1.12). Catalysed by 4-coumarate--CoA ligase: 122058254, 122061771, 122063255, 122063272, 122063273, 122063275, 122069804, 122070608, 122073531, 122074900, 122079309, 122079310, 122079311, 122080076, 122093674, 122094069, 122094167.
Sinapoyl aldehyde => Sinapate. Sinapoyl aldehyde + NADP+ + H2O <=> Sinapate + NADPH + H+ (R07442, EC 1.2.1.68). Catalysed by coniferyl-aldehyde dehydrogenase: 122062397, 122065211.
Ferulate => 5-Hydroxyferulic acid. Ferulate + NADPH + H+ + Oxygen <=> 5-Hydroxyferulic acid + NADP+ + H2O (R07440, EC 1.14.13.-). Catalysed by ferulate-5-hydroxylase: 122079014, 122080398, 122083527.
5-Hydroxyferulic acid => Sinapate. S-Adenosyl-L-methionine + 5-Hydroxyferulic acid <=> S-Adenosyl-L-homocysteine + Sinapate (R02379, EC 2.1.1.68). Catalysed by caffeic acid 3-O-methyltransferase / acetylserotonin O-methyltransferase / flavone 3'-O-methyltransferase: 122057048, 122057467, 122061057, 122061385, 122061940, 122062008, 122067123, 122069568, 122070346, 122073509, 122074748, 122080840, 122081123, 122084343, 122084344, 122084345, 122084682, 122084701, 122084795, 122084796, 122084797, 122084798, 122084988, 122085017, 122086214, 122088518, 122089414, 122090996, 122091141.
5-Hydroxyferulic acid => 5-Hydroxyferuloyl-CoA. 5-Hydroxyferulic acid + CoA + ATP <=> 5-Hydroxyferuloyl-CoA + AMP + Diphosphate (R06583, EC 6.2.1.12). Catalysed by 4-coumarate--CoA ligase: 122058254, 122061771, 122063255, 122063272, 122063273, 122063275, 122069804, 122070608, 122073531, 122074900, 122079309, 122079310, 122079311, 122080076, 122093674, 122094069, 122094167.
Coniferyl aldehyde => Ferulate. Coniferyl aldehyde + H2O + NADP+ <=> Ferulate + NADPH + H+ (R05701, EC 1.2.1.68). Catalysed by coniferyl-aldehyde dehydrogenase: 122062397, 122065211.
Caffeate => Caffeoyl-CoA. ATP + Caffeate + CoA <=> AMP + Diphosphate + Caffeoyl-CoA (R01943, EC 6.2.1.12). Catalysed by 4-coumarate--CoA ligase: 122058254, 122061771, 122063255, 122063272, 122063273, 122063275, 122069804, 122070608, 122073531, 122074900, 122079309, 122079310, 122079311, 122080076, 122093674, 122094069, 122094167.
Caffeate => Ferulate. S-Adenosyl-L-methionine + Caffeate <=> S-Adenosyl-L-homocysteine + Ferulate (R03366, EC 2.1.1.68). Catalysed by caffeic acid 3-O-methyltransferase / acetylserotonin O-methyltransferase / flavone 3'-O-methyltransferase: 122057048, 122057467, 122061057, 122061385, 122061940, 122062008, 122067123, 122069568, 122070346, 122073509, 122074748, 122080840, 122081123, 122084343, 122084344, 122084345, 122084682, 122084701, 122084795, 122084796, 122084797, 122084798, 122084988, 122085017, 122086214, 122088518, 122089414, 122090996, 122091141.
4-Coumaryl alcohol => 4-Hydroxycinnamyl alcohol 4-D-glucoside. UDP-glucose + 4-Coumaryl alcohol <=> UDP + 4-Hydroxycinnamyl alcohol 4-D-glucoside (R04005, EC 2.4.1.111). Catalysed by coniferyl-alcohol glucosyltransferase: 122058591, 122061781, 122070723, 122088980.
4-Coumaryl alcohol <=> p-Hydroxyphenyl lignin (R04007, EC 1.11.1.7). Catalysed by peroxidase: 122057870, 122058575, 122058842, 122058903, 122059098, 122060699, 122060700, 122060702, 122060834, 122061089, 122061113, 122061145, 122061152, 122061299, 122061458, 122061551, 122063458, 122063702, 122064756, 122064834, 122066758, 122067587, 122067873, 122068497, 122068498, 122068717, 122069441, 122069774, 122070187, 122070188, 122070724, 122070736, 122070739, 122071131, 122071407, 122071709, 122071719, 122071721, 122071983, 122072106, 122072294, 122072725, 122072806, 122073027, 122073130, 122073309, 122073500, 122073502, 122074603, 122075537, 122076961, 122077971, 122077972, 122077973, 122079326, 122080856, 122081188, 122082121, 122082122, 122082623, 122083064, 122083380, 122084777, 122085062, 122087566, 122087633, 122087889, 122088272, 122088853, 122089395, 122089880, 122089881, 122089891, 122089994, 122090054, 122090127, 122090155, 122090448, 122091278, 122091653, 122092042, 122092103, 122092383, 122093855, 122094208, 122094301; peroxiredoxin 6: 122057299.
5-O-Caffeoylshikimic acid => Caffeate. 5-O-Caffeoylshikimic acid + H2O <=> Caffeate + Shikimate (R10701, EC 3.1.1.-). Catalysed by caffeoylshikimate esterase: 122057251, 122069403, 122071070, 122081595, 122087512, 122091207.

The pathway described above: Phenylpropanoid biosynthesis - Macadamia integrifolia (macadamia nut)
KEGG pathway ming00940
Class: Metabolism > Biosynthesis of other secondary metabolites

[Modules complete in this genome]
Flavanone biosynthesis, phenylalanine => naringenin (M00137)
Monolignol biosynthesis, phenylalanine/tyrosine => monolignol (M00039)
